L-valine biosynthesis in Salinimicrobium sediminis

Class: Amino-acid biosynthesis. Proteins placed by automatic annotation (unreviewed entries).

Sub-pathway: L-valine from pyruvate
Step 4 of 4: branched-chain-amino-acid transaminase (EC 2.6.1.42). Genes: SAMN06296241_0144 (A0A285WZZ1)
  L-leucine + 2-oxoglutarate = 4-methyl-2-oxopentanoate + L-glutamate [RHEA:18321]
  L-valine + 2-oxoglutarate = 3-methyl-2-oxobutanoate + L-glutamate [RHEA:24813]
  L-isoleucine + 2-oxoglutarate = (S)-3-methyl-2-oxopentanoate + L-glutamate [RHEA:24801]
